AGORA2 Streptococcus oralis subsp tigurinus 2425: Tyrosine metabolism
Organism: Streptococcus oralis subsp tigurinus 2425
3 reactions and 4 genes.

1. prephenate dehydrogenase (PPND), EC 1.3.1.12
   NAD+ + Prephenate → 3-(4-hydroxyphenyl)pyruvate + CO2 + NADH  (cytosol)
   Genes: L697_RS17355
   MetaNetX MNXR4402

2. Tyrosine Transaminase (TYRTA), EC 2.6.1.1, 2.6.1.5, 2.6.1.57, 2.6.1.9
   2-Oxoglutarate + L-tyrosine ⇌ 3-(4-hydroxyphenyl)pyruvate + L-glutamate  (cytosol)
   Genes: (L697_RS11230 or L697_RS14070) or L697_RS18240
   KEGG R00734; MetaNetX MNXR105000

3. PrephenateNADP+ oxidoreductase(decarboxylating) (PPND2), EC 1.3.1.13
   NADP+ + Prephenate → 3-(4-hydroxyphenyl)pyruvate + CO2 + NADPH  (cytosol)
   Genes: L697_RS17355
   MetaNetX MNXR4403